One subsystem of EMBL GEMs Methylophaga lonarensis MPL, a genome-scale metabolic model of Methylophaga lonarensis MPL: 4 reactions and 3 genes.
The model file names no subsystems; reactions are grouped by the subsystem or pathway that their identifiers have in BiGG, VMH, KEGG or MetaCyc, so a group may be only a fragment of its pathway.

- ATP + Deamino-NAD+ + L-Glutamine + H2O → AMP + L-Glutamate + H+ + NAD+ + Diphosphate in the cytosol. Nicotinate-mononucleotide adenylyltransferase (EC 6.3.5.1), encoded by WP_009725907.1.
- H2O + NMN → Phosphate + N Ribosylnicotinamide C11H15N2O5 in the cytosol. Nicotinamide ribonucleotide phosphohydrolase (EC 3.1.3.5), encoded by WP_009725909.1 or WP_009726732.1.
- ATP + Nicotinate D-ribonucleoside → ADP + H+ + Nicotinate D-ribonucleotide in the cytosol. Nicotinate D-ribonucleotide synthase (ATP) (EC 2.7.1.173), encoded by WP_009725909.1 or WP_009726732.1.
- H2O + Nicotinate D-ribonucleotide → Phosphate + Nicotinate D-ribonucleoside in the cytosol. 5'-nucleotidase (EC 3.1.3.5), no gene assigned.

Genes: WP_009725907.1, WP_009725909.1, WP_009726732.1

Subsystem: NAD Metabolism